Urea cycle in Oscillibacter ruminantium GH1
Subsystem of AGORA2 Oscillibacter ruminantium GH1, a genome-scale metabolic model of Oscillibacter ruminantium GH1, version 2.01. It holds 6 reactions and 9 genes.
Reactions are grouped by the subsystem they have in other AGORA2 strains.

- Acetyl-CoA + L-glutamate => N-acetyl-L-glutamate(2-) + CoA + H+ in the cytoplasm. N-acetylglutamate synthase (EC 2.3.1.1), encoded by ON16_RS01570 or ON16_RS10090. MetaNetX MNXR30582.
- N(2)-acetyl-L-ornithine + H2O <=> Acetate + Ornithine in the cytoplasm. Acetylornithine deacetylase, reversible (EC 3.5.1.14, 3.5.1.16), encoded by ON16_RS10655. MetaNetX MNXR30607.
- Carbamoyl phosphate + Ornithine <=> L-citrulline + H+ + phosphate in the cytoplasm. ornithine carbamoyltransferase (EC 2.1.3.3), encoded by ON16_RS10660 or ON16_RS05790 or ON16_RS01585. MetaNetX MNXR51003.
- 2-acetamido-5-oxopentanoate + NADP+ + phosphate <=> N-acetyl-L-gamma-glutamyl phosphate(3-) + H+ + NADPH in the cytoplasm. N-acetyl-g-glutamyl-phosphate reductase (EC 1.2.1.38), encoded by ON16_RS01565 or ON16_RS10095. MetaNetX MNXR571.
- L-Glutamate 5-semialdehyde => 1-Pyrroline-5-carboxylate + H2O + H+ in the cytoplasm. L-Glutamate 5-Semialdehyde Dehydratase (Spontaneous), no gene assigned. Rhea 28237; KEGG R03314; MetaNetX MNXR99897.
- S-Adenosylmethioninamine + Putrescine => 5-Methylthioadenosine + H+ + Spermidine in the cytoplasm. Spermidine Synthase (EC 2.5.1.16), encoded by ON16_RS00550. KEGG R01920; MetaNetX MNXR95860.